# Pavir.9KG556400 targets

Organism: Panicum virgatum
Source: PlantRegMap
Method: promoter motif matches that lie in conserved elements or pass the FunTFBS conservation filter

Targets with a functional binding site (FunTFBS) (10):
Pavir.1KG043400, Pavir.1KG180600, Pavir.2NG346500, Pavir.2NG516800, Pavir.2NG516900, Pavir.3KG311200, Pavir.6KG261300, Pavir.9KG501700, Pavir.9NG662900, Pavir.9NG743400

Targets with a motif in a conserved element (34):
Pavir.9KG621300, Pavir.2KG451700, Pavir.5NG154200, Pavir.6NG074000, Pavir.5KG599300, Pavir.5NG302900, Pavir.2NG545300, Pavir.5NG534500, Pavir.5NG566300, Pavir.2NG174600, Pavir.3KG461300, Pavir.6KG115300, Pavir.6NG366800, Pavir.4NG060900, Pavir.1NG039800, Pavir.3NG032500, Pavir.6KG368500, Pavir.9KG249900, Pavir.2NG252600, Pavir.9NG154000, Pavir.3NG032400, Pavir.6KG247400, Pavir.9NG770200, Pavir.5KG364600, Pavir.9KG493100,
Pavir.J408400, Pavir.4KG331800, Pavir.4NG328900, Pavir.9NG323400, Pavir.9KG288100, Pavir.1NG544800, Pavir.5NG115500, Pavir.5KG077300, Pavir.9NG396900
